L-threonine degradation via oxydo-reductase pathway in Agrococcus sediminis

Class: Amino-acid degradation. Proteins placed by automatic annotation (unreviewed entries).

Sub-pathway: glycine from L-threonine
Step 2 of 2: glycine C-acetyltransferase (EC 2.3.1.29). Genes: kbl (FQ330_02865, A0A5M8QJU7)
  glycine + acetyl-CoA = (2S)-2-amino-3-oxobutanoate + CoA [RHEA:20736]
